NAD(+) biosynthesis in Streptomyces caelestis

Class: Cofactor biosynthesis. Proteins placed by automatic annotation (unreviewed entries).

Sub-pathway: iminoaspartate from L-aspartate (oxidase route)
Step 1 of 1: L-aspartate oxidase (EC 1.4.3.16). Genes: ADK41_08300 (A0A0M8QP16), HDA41_004553 (A0A7W9LUI4)
  L-aspartate + O2 = iminosuccinate + H2O2 [RHEA:25876]

Sub-pathway: nicotinate D-ribonucleotide from nicotinate
Step 1 of 1: nicotinate phosphoribosyltransferase (EC 6.3.4.21). Genes: ADK41_04215 (A0A0M8QQJ8), ADK41_07620 (A0A0M9XAC2), HDA41_003017 (A0A7W9H469)
  5-phospho-alpha-D-ribose 1-diphosphate + nicotinate + ATP + H2O = nicotinate beta-D-ribonucleotide + ADP + phosphate + diphosphate [RHEA:36163]

Sub-pathway: quinolinate from L-kynurenine
Step 2 of 3: kynureninase (EC 3.7.1.3). Genes: ADK41_32575 (A0A0M8QED1), kynU (HDA41_000181, A0A7W9GY91), kynU (HDA41_004384, A0A7W9LU84)
  L-kynurenine + H2O = anthranilate + L-alanine + H(+) [RHEA:16813]
  3-hydroxy-L-kynurenine + H2O = 3-hydroxyanthranilate + L-alanine + H(+) [RHEA:25143]
Step 2 of 3: kynureninase (EC 3.7.1.3). Genes: kynU (ADK41_09045, A0A0M8QLQ3)
  3-hydroxy-L-kynurenine + H2O = 3-hydroxyanthranilate + L-alanine + H(+) [RHEA:25143]
  L-kynurenine + H2O = anthranilate + L-alanine + H(+) [RHEA:16813]

Sub-pathway: quinolinate from iminoaspartate
Step 1 of 1: quinolinate synthase (EC 2.5.1.72). Genes: nadA (ADK41_34030, A0A0M8QJN1), nadA (HDA41_002217, A0A7W9H214)
  iminosuccinate + dihydroxyacetone phosphate = quinolinate + phosphate + 2 H2O + H(+) [RHEA:25888]

Sub-pathway: nicotinate D-ribonucleotide from quinolinate
Step 1 of 1: nicotinate-nucleotide diphosphorylase (carboxylating) (EC 2.4.2.19). Genes: HDA41_004554 (A0A7W9H6M4)
  nicotinate beta-D-ribonucleotide + CO2 + diphosphate = quinolinate + 5-phospho-alpha-D-ribose 1-diphosphate + 2 H(+) [RHEA:12733]

Sub-pathway: deamido-NAD(+) from nicotinate D-ribonucleotide
Step 1 of 1: nicotinate-nucleotide adenylyltransferase (EC 2.7.7.18). Genes: nadD (ADK41_24685, A0A0M8QPM1), nadD (HDA41_002657, A0A7W9H3G9)
  nicotinate beta-D-ribonucleotide + ATP + H(+) = deamido-NAD(+) + diphosphate [RHEA:22860]

Sub-pathway: NAD(+) from deamido-NAD(+) (L-Gln route)
Step 1 of 1: NAD(+) synthase (glutamine-hydrolyzing) (EC 6.3.5.1). Genes: nadE (ADK41_16750, A0A0M8QQA8), nadE (HDA41_002317, A0A7W9LSA4)
  deamido-NAD(+) + L-glutamine + ATP + H2O = L-glutamate + AMP + diphosphate + NAD(+) + H(+) [RHEA:24384]

Sub-pathway: NAD(+) from deamido-NAD(+) (ammonia route)
Step 1 of 1: NAD(+) synthase (EC 6.3.1.5). Genes: nadE (ADK41_07115, A0A0M8QT02)
  deamido-NAD(+) + NH4(+) + ATP = AMP + diphosphate + NAD(+) + H(+) [RHEA:21188]
